Cytoskeleton organisation > actin and tubulin folding > Prefoldin co-chaperone complex > component PFD3
Sorghum bicolor, MapMan bin assignment (PLAZA 5.0)

Identifier: 20.3.2.3
Parent bin: Cytoskeleton organisation > actin and tubulin folding > Prefoldin co-chaperone complex

Genes assigned to this bin (1):
- LOC8068076 (probable prefoldin subunit 3)
